Organism: Haloarchaeobius iranensis. Proteins placed by automatic annotation (unreviewed entries).

Member: glycine hydroxymethyltransferase (EC 2.1.2.1). Genes: glyA (SAMN05192554_11827, A0A1G9Z5A5)
  (6R)-5,10-methylene-5,6,7,8-tetrahydrofolate + glycine + H2O = (6S)-5,6,7,8-tetrahydrofolate + L-serine [RHEA:15481]
Member: methylenetetrahydrofolate dehydrogenase (NADP(+)) (EC 1.5.1.5); methenyltetrahydrofolate cyclohydrolase (EC 3.5.4.9). Genes: folD (SAMN05192554_11867, A0A1G9Z7H8)
  (6R)-5,10-methylene-5,6,7,8-tetrahydrofolate + NADP(+) = (6R)-5,10-methenyltetrahydrofolate + NADPH [RHEA:22812]
  (6R)-5,10-methenyltetrahydrofolate + H2O = (6R)-10-formyltetrahydrofolate + H(+) [RHEA:23700]

Pathway: tetrahydrofolate interconversion (one-carbon metabolism) in Haloarchaeobius iranensis.
